Citrate Lyase Activation (PW686329)

Organism: Bradyrhizobium japonicum USDA 6
Category: Metabolic
Propagated by homology from PW002075

Description:
The citrate lyase activation starts with a 3-dephospho-CoA reacting with ATP and a hydrogen ion through a triphosphoribosyl-dephospho-CoA synthase resulting in a adenine and a 2'-(5'-triphospho-alpha-D-ribosyl)-3'-dephospho-CoA. The latter compound in turn reacts with with a citrate lyase acyl-carrier protein through a apo-citrate lyase phosphoribosyl-dephospho-CoA transferase resulting in the release of a pyrophosphate and a hydrogen ion and a holo citrate lyase acyl-carrier protein.This protein complex can either react with a hydrogen ion and a acetate resulting in the release of a water and an acetyl-holo citrate lyase acyl-carrier protein. The holo acyl-carrier protein creacts with an ATP and an acetate through a citrate lyase synthase resulting in the release of an AMP, a pyrophosphate and an acetyl-holo citrate lyase acyl-ccarrier protein. The holo citrate lyase acyl-carrier protein can also interact with an S-acetyl phosphopantethiene resulting in the release of a 4-phosphopantethiene and an acetyl-holo citrate lyase acyl-carrier protein.

Compounds and other labels in the diagram:
2'-(5-Triphosphoribosyl)-3'-dephospho-CoA; 4'-phosphopantetheine; [a holo citrate lyase acyl-carrier protein];  [an apo citrate-lyase acyl-carrier protein]; Acetic acid; Adenine; Adenosine monophosphate; Adenosine triphosphate; an acetyl-[holo citrate lyase acyl-carrier protein]; Dephospho-CoA; Hydrogen Ion; Pyrophosphate; S-acetyl phosphopantetheine; Water